EMBL GEMs Micromonospora siamensis DSM 45097: Fatty Acid Metabolism
Organism: Micromonospora siamensis DSM 45097
4 reactions and 3 genes.
The model file names no subsystems; reactions are grouped by the subsystem or pathway that their identifiers have in BiGG, VMH, KEGG or MetaCyc, so a group may be only a fragment of its pathway.

1. Palmitoyl CoA desaturase  n C160CoA   n C161CoA (DESAT16), EC 1.14.19.1
   H+ + Nicotinamide adenine dinucleotide phosphate - reduced + O2 + Palmitoyl-CoA (n-C16:0CoA) → 2 H2O + Hexadecenoyl-CoA (n-C16:1CoA) + Nicotinamide adenine dinucleotide phosphate  (cytosol)
   Genes: WP_088971165.1

2. Stearoyl CoA desaturase  n C180CoA   n C181CoA (DESAT18), EC 1.14.19.1
   H+ + Nicotinamide adenine dinucleotide phosphate - reduced + O2 + Stearoyl-CoA (n-C18:0CoA) → 2 H2O + Nicotinamide adenine dinucleotide phosphate + Octadecenoyl-CoA (n-C18:1CoA)  (cytosol)
   Genes: WP_088970920.1

3. Fatty acid synthase  n C140 (FAS140), EC 2.3.1.85
   Dodecanoate (n-C12:0) + 3 H+ + Malonyl-CoA + 2 Nicotinamide adenine dinucleotide phosphate - reduced → CO2 + Coenzyme A + H2O + 2 Nicotinamide adenine dinucleotide phosphate + Tetradecanoate (n-C14:0)  (cytosol)
   Genes: WP_088972558.1

4. FAS200
   3 H+ + Malonyl-CoA + 2 Nicotinamide adenine dinucleotide phosphate - reduced + Octadecanoate (n-C18:0) → CO2 + Coenzyme A + H2O + 2 Nicotinamide adenine dinucleotide phosphate + Arachidic acid  (cytosol)

Genes: WP_088971165.1, WP_088970920.1, WP_088972558.1